Organism: Candidatus Eisenbacteria bacterium, genome GCA_020349905.1 (Other_Bacteria); 9 of 18 orthologous groups of one pathway present.

- GpsA, Glycerol-3-phosphate dehydrogenase (COG0240; EC 1.1.1.94): JSW03_03075 (UCF79253.1, 334 aa)
  (1) sn-glycerol 3-phosphate + NAD(+) = dihydroxyacetone phosphate + NADH + H(+). (2) sn-glycerol 3-phosphate + NADP(+) = dihydroxyacetone phosphate + NADPH + H(+)
- PksG, 3-hydroxy-3-methylglutaryl CoA synthase (COG3425; EC 2.3.3.10): JSW03_05350 (UCF79666.1, 347 aa)
  acetoacetyl-CoA + acetyl-CoA + H2O = (3S)-3-hydroxy-3-methylglutaryl-CoA + CoA + H(+)
- Dxr, 1-deoxy-D-xylulose 5-phosphate reductoisomerase (COG0743; EC 1.1.1.267): JSW03_06090 (UCF77686.1, 386 aa)
  2-C-methyl-D-erythritol 4-phosphate + NADP(+) = 1-deoxy-D-xylulose 5-phosphate + NADPH + H(+)
- IspA, Geranylgeranyl pyrophosphate synthase (COG0142; EC 2.5.1.10): JSW03_03210 (UCF79272.1, 389 aa), JSW03_05680 (UCF79730.1, 324 aa)
  isopentenyl diphosphate + (2E)-geranyl diphosphate = (2E,6E)-farnesyl diphosphate + diphosphate
- IspD, 2-C-methyl-D-erythritol 4-phosphate cytidylyltransferase (COG1211; EC 2.7.7.60): JSW03_10380 (UCF78474.1, 240 aa)
  2-C-methyl-D-erythritol 4-phosphate + CTP + H(+) = 4-CDP-2-C-methyl-D-erythritol + diphosphate
- IspE, 4-diphosphocytidyl-2-C-methyl-D-erythritol 2-phosphate synthase (COG1947; EC 2.7.1.148): JSW03_01410 (UCF78953.1, 294 aa)
  4-CDP-2-C-methyl-D-erythritol + ATP = 4-CDP-2-C-methyl-D-erythritol 2-phosphate + ADP + H(+)
- IspF, 2-C-methyl-D-erythritol 2,4-cyclodiphosphate synthase (COG0245; EC 4.6.1.12): JSW03_10375 (UCF78473.1, 162 aa)
  4-CDP-2-C-methyl-D-erythritol 2-phosphate = 2-C-methyl-D-erythritol 2,4-cyclic diphosphate + CMP
- IspG, 4-hydroxy-3-methylbut-2-enyl diphosphate synthase IspG/GcpE (COG0821; EC 1.17.7.1;EC 1.17.7.3): JSW03_10460 (UCF78487.1, 370 aa)
  (2E)-4-hydroxy-3-methylbut-2-enyl diphosphate + 2 oxidized [2Fe-2S]-[ferredoxin] + H2O = 2-C-methyl-D-erythritol 2,4-cyclic diphosphate + 2 reduced [2Fe-2S]-[ferredoxin] + H(+); (2E)-4-hydroxy-3-methylbut-2-enyl diphosphate + oxidized [flavodoxin] + H2O + 2 H(+) = 2-C-methyl-D-erythritol 2,4-cyclic diphosphate + reduced [flavodoxin]
- IspH, 4-Hydroxy-3-methylbut-2-enyl diphosphate reductase IspH (COG0761; EC 1.17.7.4): JSW03_08235 (UCF78088.1, 281 aa)
  (1) isopentenyl diphosphate + 2 oxidized [2Fe-2S]-[ferredoxin] + H2O = (2E)-4-hydroxy-3-methylbut-2-enyl diphosphate + 2 reduced [2Fe-2S]-[ferredoxin] + 2 H(+). (2) dimethylallyl diphosphate + 2 oxidized [2Fe-2S]-[ferredoxin] + H2O = (2E)-4-hydroxy-3-methylbut-2-enyl diphosphate + 2 reduced [2Fe-2S]-[ferredoxin] + 2 H(+)
Not found in this genome: GlpA (COG0578), DAK1 (COG2376), GldA (COG0371), HMG1 (COG1257), ERG12 (COG1577), ERG8 (COG3890), MVD1 (COG3407), Idi (COG1443), LldD (COG1304)

Pathway or system: Isoprenoid biosynthesis.
